Organism: Falco tinnunculus. Proteins placed by automatic annotation (unreviewed entries).

Member: 3-hydroxyacyl-[acyl-carrier-protein] dehydratase (EC 4.2.1.59); 3-oxoacyl-[acyl-carrier-protein] reductase (EC 1.1.1.100); beta-ketoacyl-[acyl-carrier-protein] synthase I (EC 2.3.1.41); [acyl-carrier-protein] S-malonyltransferase (EC 2.3.1.39); enoyl-[acyl-carrier-protein] reductase (NADPH, Re-specific) (EC 1.3.1.39); enoyl-[acyl-carrier-protein] reductase (EC 1.3.1.104); [acyl-carrier-protein] S-acetyltransferase (EC 2.3.1.38); oleoyl-[acyl-carrier-protein] hydrolase (EC 3.1.2.14). Genes: ENSFTIG00000008621.1 (A0A8C4V016)
  a (3R)-hydroxyacyl-[ACP] = a (2E)-enoyl-[ACP] + H2O [RHEA:13097]
  (3R)-hydroxydecanoyl-[ACP] = (2E)-decenoyl-[ACP] + H2O [RHEA:41860]
  a (3R)-hydroxyacyl-[ACP] + NADP(+) = a 3-oxoacyl-[ACP] + NADPH + H(+) [RHEA:17397]
  a fatty acyl-[ACP] + malonyl-[ACP] + H(+) = a 3-oxoacyl-[ACP] + holo-[ACP] + CO2 [RHEA:22836]
  holo-[ACP] + malonyl-CoA = malonyl-[ACP] + CoA [RHEA:41792]
  hexanoyl-[ACP] + malonyl-[ACP] + H(+) = 3-oxooctanoyl-[ACP] + holo-[ACP] + CO2 [RHEA:41836]
  tetradecanoyl-[ACP] + malonyl-[ACP] + H(+) = 3-oxohexadecanoyl-[ACP] + holo-[ACP] + CO2 [RHEA:41900]
  octanoyl-[ACP] + malonyl-[ACP] + H(+) = 3-oxodecanoyl-[ACP] + holo-[ACP] + CO2 [RHEA:41852]
  dodecanoyl-[ACP] + malonyl-[ACP] + H(+) = 3-oxotetradecanoyl-[ACP] + holo-[ACP] + CO2 [RHEA:41884]
  decanoyl-[ACP] + malonyl-[ACP] + H(+) = 3-oxododecanoyl-[ACP] + holo-[ACP] + CO2 [RHEA:41868]
  butanoyl-[ACP] + malonyl-[ACP] + H(+) = 3-oxohexanoyl-[ACP] + holo-[ACP] + CO2 [RHEA:41820]
  a 2,3-saturated acyl-[ACP] + NADP(+) = a (2E)-enoyl-[ACP] + NADPH + H(+) [RHEA:22564]
  (3R)-hydroxyhexadecanoyl-[ACP] = (2E)-hexadecenoyl-[ACP] + H2O [RHEA:41908]
  3-oxohexanoyl-[ACP] + NADPH + H(+) = (3R)-hydroxyhexanoyl-[ACP] + NADP(+) [RHEA:41824]
  hexadecanoyl-[ACP] + malonyl-[ACP] + H(+) = 3-oxooctadecanoyl-[ACP] + holo-[ACP] + CO2 [RHEA:41916]
  (3R)-hydroxytetradecanoyl-[ACP] = (2E)-tetradecenoyl-[ACP] + H2O [RHEA:41892]
  (3R)-hydroxybutanoyl-[ACP] = (2E)-butenoyl-[ACP] + H2O [RHEA:41808]
  (3R)-hydroxyhexanoyl-[ACP] = (2E)-hexenoyl-[ACP] + H2O [RHEA:41828]
  3-oxodecanoyl-[ACP] + NADPH + H(+) = (3R)-hydroxydecanoyl-[ACP] + NADP(+) [RHEA:41856]
  3-oxooctanoyl-[ACP] + NADPH + H(+) = (3R)-hydroxyoctanoyl-[ACP] + NADP(+) [RHEA:41840]
  (3R)-hydroxydodecanoyl-[ACP] = (2E)-dodecenoyl-[ACP] + H2O [RHEA:41876]
  (2E)-butenoyl-[ACP] + NADPH + H(+) = butanoyl-[ACP] + NADP(+) [RHEA:41812]
  3-oxohexadecanoyl-[ACP] + NADPH + H(+) = (3R)-hydroxyhexadecanoyl-[ACP] + NADP(+) [RHEA:41904]
  (3R)-hydroxyoctanoyl-[ACP] = (2E)-octenoyl-[ACP] + H2O [RHEA:41844]
  3-oxobutanoyl-[ACP] + NADPH + H(+) = (3R)-hydroxybutanoyl-[ACP] + NADP(+) [RHEA:41804]
  holo-[ACP] + acetyl-CoA = acetyl-[ACP] + CoA [RHEA:41788]
  3-oxooctadecanoyl-[ACP] + NADPH + H(+) = (3R)-hydroxyoctadecanoyl-[ACP] + NADP(+) [RHEA:41920]
  hexadecanoyl-[ACP] + H2O = hexadecanoate + holo-[ACP] + H(+) [RHEA:41932]
  (2E)-decenoyl-[ACP] + NADPH + H(+) = decanoyl-[ACP] + NADP(+) [RHEA:41864]
  (2E)-dodecenoyl-[ACP] + NADPH + H(+) = dodecanoyl-[ACP] + NADP(+) [RHEA:41880]
  acetyl-[ACP] + malonyl-[ACP] + H(+) = 3-oxobutanoyl-[ACP] + holo-[ACP] + CO2 [RHEA:41800]
  3-oxotetradecanoyl-[ACP] + NADPH + H(+) = (3R)-hydroxytetradecanoyl-[ACP] + NADP(+) [RHEA:41888]
  (2E)-hexenoyl-[ACP] + NADPH + H(+) = hexanoyl-[ACP] + NADP(+) [RHEA:41832]
  (2E)-hexadecenoyl-[ACP] + NADPH + H(+) = hexadecanoyl-[ACP] + NADP(+) [RHEA:41912]
  3-oxododecanoyl-[ACP] + NADPH + H(+) = (3R)-hydroxydodecanoyl-[ACP] + NADP(+) [RHEA:41872]
  tetradecanoyl-[ACP] + H2O = tetradecanoate + holo-[ACP] + H(+) [RHEA:30123]
  (2E)-octadecenoyl-[ACP] + NADPH + H(+) = octadecanoyl-[ACP] + NADP(+) [RHEA:41928]
  (2E)-tetradecenoyl-[ACP] + NADPH + H(+) = tetradecanoyl-[ACP] + NADP(+) [RHEA:41896]
  (2E)-octenoyl-[ACP] + NADPH + H(+) = octanoyl-[ACP] + NADP(+) [RHEA:41848]
  (3R)-hydroxyoctadecanoyl-[ACP] = (2E)-octadecenoyl-[ACP] + H2O [RHEA:41924]
Member: 3-hydroxyacyl-[acyl-carrier-protein] dehydratase (EC 4.2.1.59); 3-oxoacyl-[acyl-carrier-protein] reductase (EC 1.1.1.100); beta-ketoacyl-[acyl-carrier-protein] synthase I (EC 2.3.1.41); [acyl-carrier-protein] S-malonyltransferase (EC 2.3.1.39); enoyl-[acyl-carrier-protein] reductase (NADPH, Re-specific) (EC 1.3.1.39); enoyl-[acyl-carrier-protein] reductase (EC 1.3.1.104); oleoyl-[acyl-carrier-protein] hydrolase (EC 3.1.2.14); [acyl-carrier-protein] S-acetyltransferase (EC 2.3.1.38). Genes: ENSFTIG00000008621.1 (A0A8C4V073)
  a (3R)-hydroxyacyl-[ACP] = a (2E)-enoyl-[ACP] + H2O [RHEA:13097]
  (3R)-hydroxydecanoyl-[ACP] = (2E)-decenoyl-[ACP] + H2O [RHEA:41860]
  a (3R)-hydroxyacyl-[ACP] + NADP(+) = a 3-oxoacyl-[ACP] + NADPH + H(+) [RHEA:17397]
  a fatty acyl-[ACP] + malonyl-[ACP] + H(+) = a 3-oxoacyl-[ACP] + holo-[ACP] + CO2 [RHEA:22836]
  holo-[ACP] + malonyl-CoA = malonyl-[ACP] + CoA [RHEA:41792]
  hexanoyl-[ACP] + malonyl-[ACP] + H(+) = 3-oxooctanoyl-[ACP] + holo-[ACP] + CO2 [RHEA:41836]
  tetradecanoyl-[ACP] + malonyl-[ACP] + H(+) = 3-oxohexadecanoyl-[ACP] + holo-[ACP] + CO2 [RHEA:41900]
  dodecanoyl-[ACP] + malonyl-[ACP] + H(+) = 3-oxotetradecanoyl-[ACP] + holo-[ACP] + CO2 [RHEA:41884]
  decanoyl-[ACP] + malonyl-[ACP] + H(+) = 3-oxododecanoyl-[ACP] + holo-[ACP] + CO2 [RHEA:41868]
  octanoyl-[ACP] + malonyl-[ACP] + H(+) = 3-oxodecanoyl-[ACP] + holo-[ACP] + CO2 [RHEA:41852]
  butanoyl-[ACP] + malonyl-[ACP] + H(+) = 3-oxohexanoyl-[ACP] + holo-[ACP] + CO2 [RHEA:41820]
  a 2,3-saturated acyl-[ACP] + NADP(+) = a (2E)-enoyl-[ACP] + NADPH + H(+) [RHEA:22564]
  (3R)-hydroxyhexadecanoyl-[ACP] = (2E)-hexadecenoyl-[ACP] + H2O [RHEA:41908]
  3-oxooctanoyl-[ACP] + NADPH + H(+) = (3R)-hydroxyoctanoyl-[ACP] + NADP(+) [RHEA:41840]
  (3R)-hydroxytetradecanoyl-[ACP] = (2E)-tetradecenoyl-[ACP] + H2O [RHEA:41892]
  (3R)-hydroxybutanoyl-[ACP] = (2E)-butenoyl-[ACP] + H2O [RHEA:41808]
  (3R)-hydroxyhexanoyl-[ACP] = (2E)-hexenoyl-[ACP] + H2O [RHEA:41828]
  3-oxodecanoyl-[ACP] + NADPH + H(+) = (3R)-hydroxydecanoyl-[ACP] + NADP(+) [RHEA:41856]
  (2E)-butenoyl-[ACP] + NADPH + H(+) = butanoyl-[ACP] + NADP(+) [RHEA:41812]
  3-oxobutanoyl-[ACP] + NADPH + H(+) = (3R)-hydroxybutanoyl-[ACP] + NADP(+) [RHEA:41804]
  3-oxohexadecanoyl-[ACP] + NADPH + H(+) = (3R)-hydroxyhexadecanoyl-[ACP] + NADP(+) [RHEA:41904]
  3-oxohexanoyl-[ACP] + NADPH + H(+) = (3R)-hydroxyhexanoyl-[ACP] + NADP(+) [RHEA:41824]
  hexadecanoyl-[ACP] + malonyl-[ACP] + H(+) = 3-oxooctadecanoyl-[ACP] + holo-[ACP] + CO2 [RHEA:41916]
  (3R)-hydroxydodecanoyl-[ACP] = (2E)-dodecenoyl-[ACP] + H2O [RHEA:41876]
  (3R)-hydroxyoctanoyl-[ACP] = (2E)-octenoyl-[ACP] + H2O [RHEA:41844]
  3-oxooctadecanoyl-[ACP] + NADPH + H(+) = (3R)-hydroxyoctadecanoyl-[ACP] + NADP(+) [RHEA:41920]
  hexadecanoyl-[ACP] + H2O = hexadecanoate + holo-[ACP] + H(+) [RHEA:41932]
  tetradecanoyl-[ACP] + H2O = tetradecanoate + holo-[ACP] + H(+) [RHEA:30123]
  (2E)-hexenoyl-[ACP] + NADPH + H(+) = hexanoyl-[ACP] + NADP(+) [RHEA:41832]
  (2E)-hexadecenoyl-[ACP] + NADPH + H(+) = hexadecanoyl-[ACP] + NADP(+) [RHEA:41912]
  (2E)-decenoyl-[ACP] + NADPH + H(+) = decanoyl-[ACP] + NADP(+) [RHEA:41864]
  (2E)-dodecenoyl-[ACP] + NADPH + H(+) = dodecanoyl-[ACP] + NADP(+) [RHEA:41880]
  (2E)-octenoyl-[ACP] + NADPH + H(+) = octanoyl-[ACP] + NADP(+) [RHEA:41848]
  (3R)-hydroxyoctadecanoyl-[ACP] = (2E)-octadecenoyl-[ACP] + H2O [RHEA:41924]
  (2E)-octadecenoyl-[ACP] + NADPH + H(+) = octadecanoyl-[ACP] + NADP(+) [RHEA:41928]
  acetyl-[ACP] + malonyl-[ACP] + H(+) = 3-oxobutanoyl-[ACP] + holo-[ACP] + CO2 [RHEA:41800]
  3-oxotetradecanoyl-[ACP] + NADPH + H(+) = (3R)-hydroxytetradecanoyl-[ACP] + NADP(+) [RHEA:41888]
  3-oxododecanoyl-[ACP] + NADPH + H(+) = (3R)-hydroxydodecanoyl-[ACP] + NADP(+) [RHEA:41872]
  holo-[ACP] + acetyl-CoA = acetyl-[ACP] + CoA [RHEA:41788]
  (2E)-tetradecenoyl-[ACP] + NADPH + H(+) = tetradecanoyl-[ACP] + NADP(+) [RHEA:41896]
Member: 3-hydroxyacyl-[acyl-carrier-protein] dehydratase (EC 4.2.1.59); 3-oxoacyl-[acyl-carrier-protein] reductase (EC 1.1.1.100); beta-ketoacyl-[acyl-carrier-protein] synthase I (EC 2.3.1.41); [acyl-carrier-protein] S-malonyltransferase (EC 2.3.1.39); enoyl-[acyl-carrier-protein] reductase (NADPH, Re-specific) (EC 1.3.1.39); enoyl-[acyl-carrier-protein] reductase (EC 1.3.1.104); [acyl-carrier-protein] S-acetyltransferase (EC 2.3.1.38); oleoyl-[acyl-carrier-protein] hydrolase (EC 3.1.2.14). Genes: ENSFTIG00000008621.1 (A0A8C4XT47)
  a (3R)-hydroxyacyl-[ACP] = a (2E)-enoyl-[ACP] + H2O [RHEA:13097]
  (3R)-hydroxydecanoyl-[ACP] = (2E)-decenoyl-[ACP] + H2O [RHEA:41860]
  a (3R)-hydroxyacyl-[ACP] + NADP(+) = a 3-oxoacyl-[ACP] + NADPH + H(+) [RHEA:17397]
  a fatty acyl-[ACP] + malonyl-[ACP] + H(+) = a 3-oxoacyl-[ACP] + holo-[ACP] + CO2 [RHEA:22836]
  holo-[ACP] + malonyl-CoA = malonyl-[ACP] + CoA [RHEA:41792]
  octanoyl-[ACP] + malonyl-[ACP] + H(+) = 3-oxodecanoyl-[ACP] + holo-[ACP] + CO2 [RHEA:41852]
  dodecanoyl-[ACP] + malonyl-[ACP] + H(+) = 3-oxotetradecanoyl-[ACP] + holo-[ACP] + CO2 [RHEA:41884]
  decanoyl-[ACP] + malonyl-[ACP] + H(+) = 3-oxododecanoyl-[ACP] + holo-[ACP] + CO2 [RHEA:41868]
  hexanoyl-[ACP] + malonyl-[ACP] + H(+) = 3-oxooctanoyl-[ACP] + holo-[ACP] + CO2 [RHEA:41836]
  tetradecanoyl-[ACP] + malonyl-[ACP] + H(+) = 3-oxohexadecanoyl-[ACP] + holo-[ACP] + CO2 [RHEA:41900]
  butanoyl-[ACP] + malonyl-[ACP] + H(+) = 3-oxohexanoyl-[ACP] + holo-[ACP] + CO2 [RHEA:41820]
  a 2,3-saturated acyl-[ACP] + NADP(+) = a (2E)-enoyl-[ACP] + NADPH + H(+) [RHEA:22564]
  (3R)-hydroxyhexadecanoyl-[ACP] = (2E)-hexadecenoyl-[ACP] + H2O [RHEA:41908]
  (3R)-hydroxydodecanoyl-[ACP] = (2E)-dodecenoyl-[ACP] + H2O [RHEA:41876]
  3-oxohexadecanoyl-[ACP] + NADPH + H(+) = (3R)-hydroxyhexadecanoyl-[ACP] + NADP(+) [RHEA:41904]
  3-oxobutanoyl-[ACP] + NADPH + H(+) = (3R)-hydroxybutanoyl-[ACP] + NADP(+) [RHEA:41804]
  (3R)-hydroxytetradecanoyl-[ACP] = (2E)-tetradecenoyl-[ACP] + H2O [RHEA:41892]
  (3R)-hydroxyoctanoyl-[ACP] = (2E)-octenoyl-[ACP] + H2O [RHEA:41844]
  3-oxohexanoyl-[ACP] + NADPH + H(+) = (3R)-hydroxyhexanoyl-[ACP] + NADP(+) [RHEA:41824]
  hexadecanoyl-[ACP] + malonyl-[ACP] + H(+) = 3-oxooctadecanoyl-[ACP] + holo-[ACP] + CO2 [RHEA:41916]
  (3R)-hydroxybutanoyl-[ACP] = (2E)-butenoyl-[ACP] + H2O [RHEA:41808]
  (2E)-butenoyl-[ACP] + NADPH + H(+) = butanoyl-[ACP] + NADP(+) [RHEA:41812]
  (3R)-hydroxyhexanoyl-[ACP] = (2E)-hexenoyl-[ACP] + H2O [RHEA:41828]
  3-oxodecanoyl-[ACP] + NADPH + H(+) = (3R)-hydroxydecanoyl-[ACP] + NADP(+) [RHEA:41856]
  3-oxooctanoyl-[ACP] + NADPH + H(+) = (3R)-hydroxyoctanoyl-[ACP] + NADP(+) [RHEA:41840]
  (2E)-octenoyl-[ACP] + NADPH + H(+) = octanoyl-[ACP] + NADP(+) [RHEA:41848]
  (3R)-hydroxyoctadecanoyl-[ACP] = (2E)-octadecenoyl-[ACP] + H2O [RHEA:41924]
  3-oxododecanoyl-[ACP] + NADPH + H(+) = (3R)-hydroxydodecanoyl-[ACP] + NADP(+) [RHEA:41872]
  acetyl-[ACP] + malonyl-[ACP] + H(+) = 3-oxobutanoyl-[ACP] + holo-[ACP] + CO2 [RHEA:41800]
  3-oxotetradecanoyl-[ACP] + NADPH + H(+) = (3R)-hydroxytetradecanoyl-[ACP] + NADP(+) [RHEA:41888]
  (2E)-tetradecenoyl-[ACP] + NADPH + H(+) = tetradecanoyl-[ACP] + NADP(+) [RHEA:41896]
  (2E)-octadecenoyl-[ACP] + NADPH + H(+) = octadecanoyl-[ACP] + NADP(+) [RHEA:41928]
  (2E)-hexenoyl-[ACP] + NADPH + H(+) = hexanoyl-[ACP] + NADP(+) [RHEA:41832]
  (2E)-hexadecenoyl-[ACP] + NADPH + H(+) = hexadecanoyl-[ACP] + NADP(+) [RHEA:41912]
  3-oxooctadecanoyl-[ACP] + NADPH + H(+) = (3R)-hydroxyoctadecanoyl-[ACP] + NADP(+) [RHEA:41920]
  holo-[ACP] + acetyl-CoA = acetyl-[ACP] + CoA [RHEA:41788]
  hexadecanoyl-[ACP] + H2O = hexadecanoate + holo-[ACP] + H(+) [RHEA:41932]
  tetradecanoyl-[ACP] + H2O = tetradecanoate + holo-[ACP] + H(+) [RHEA:30123]
  (2E)-decenoyl-[ACP] + NADPH + H(+) = decanoyl-[ACP] + NADP(+) [RHEA:41864]
  (2E)-dodecenoyl-[ACP] + NADPH + H(+) = dodecanoyl-[ACP] + NADP(+) [RHEA:41880]
Member: 3-hydroxyacyl-[acyl-carrier-protein] dehydratase (EC 4.2.1.59); 3-oxoacyl-[acyl-carrier-protein] reductase (EC 1.1.1.100); beta-ketoacyl-[acyl-carrier-protein] synthase I (EC 2.3.1.41); [acyl-carrier-protein] S-malonyltransferase (EC 2.3.1.39); enoyl-[acyl-carrier-protein] reductase (NADPH, Re-specific) (EC 1.3.1.39); enoyl-[acyl-carrier-protein] reductase (EC 1.3.1.104); oleoyl-[acyl-carrier-protein] hydrolase (EC 3.1.2.14); [acyl-carrier-protein] S-acetyltransferase (EC 2.3.1.38). Genes: ENSFTIG00000008621.1 (A0A8C4UZN0)
  a (3R)-hydroxyacyl-[ACP] = a (2E)-enoyl-[ACP] + H2O [RHEA:13097]
  (3R)-hydroxydecanoyl-[ACP] = (2E)-decenoyl-[ACP] + H2O [RHEA:41860]
  a (3R)-hydroxyacyl-[ACP] + NADP(+) = a 3-oxoacyl-[ACP] + NADPH + H(+) [RHEA:17397]
  a fatty acyl-[ACP] + malonyl-[ACP] + H(+) = a 3-oxoacyl-[ACP] + holo-[ACP] + CO2 [RHEA:22836]
  holo-[ACP] + malonyl-CoA = malonyl-[ACP] + CoA [RHEA:41792]
  decanoyl-[ACP] + malonyl-[ACP] + H(+) = 3-oxododecanoyl-[ACP] + holo-[ACP] + CO2 [RHEA:41868]
  tetradecanoyl-[ACP] + malonyl-[ACP] + H(+) = 3-oxohexadecanoyl-[ACP] + holo-[ACP] + CO2 [RHEA:41900]
  octanoyl-[ACP] + malonyl-[ACP] + H(+) = 3-oxodecanoyl-[ACP] + holo-[ACP] + CO2 [RHEA:41852]
  dodecanoyl-[ACP] + malonyl-[ACP] + H(+) = 3-oxotetradecanoyl-[ACP] + holo-[ACP] + CO2 [RHEA:41884]
  hexanoyl-[ACP] + malonyl-[ACP] + H(+) = 3-oxooctanoyl-[ACP] + holo-[ACP] + CO2 [RHEA:41836]
  butanoyl-[ACP] + malonyl-[ACP] + H(+) = 3-oxohexanoyl-[ACP] + holo-[ACP] + CO2 [RHEA:41820]
  a 2,3-saturated acyl-[ACP] + NADP(+) = a (2E)-enoyl-[ACP] + NADPH + H(+) [RHEA:22564]
  (3R)-hydroxyhexadecanoyl-[ACP] = (2E)-hexadecenoyl-[ACP] + H2O [RHEA:41908]
  (3R)-hydroxybutanoyl-[ACP] = (2E)-butenoyl-[ACP] + H2O [RHEA:41808]
  3-oxooctanoyl-[ACP] + NADPH + H(+) = (3R)-hydroxyoctanoyl-[ACP] + NADP(+) [RHEA:41840]
  (3R)-hydroxytetradecanoyl-[ACP] = (2E)-tetradecenoyl-[ACP] + H2O [RHEA:41892]
  (3R)-hydroxyhexanoyl-[ACP] = (2E)-hexenoyl-[ACP] + H2O [RHEA:41828]
  3-oxodecanoyl-[ACP] + NADPH + H(+) = (3R)-hydroxydecanoyl-[ACP] + NADP(+) [RHEA:41856]
  3-oxobutanoyl-[ACP] + NADPH + H(+) = (3R)-hydroxybutanoyl-[ACP] + NADP(+) [RHEA:41804]
  3-oxohexanoyl-[ACP] + NADPH + H(+) = (3R)-hydroxyhexanoyl-[ACP] + NADP(+) [RHEA:41824]
  hexadecanoyl-[ACP] + malonyl-[ACP] + H(+) = 3-oxooctadecanoyl-[ACP] + holo-[ACP] + CO2 [RHEA:41916]
  (3R)-hydroxyoctanoyl-[ACP] = (2E)-octenoyl-[ACP] + H2O [RHEA:41844]
  3-oxohexadecanoyl-[ACP] + NADPH + H(+) = (3R)-hydroxyhexadecanoyl-[ACP] + NADP(+) [RHEA:41904]
  (3R)-hydroxydodecanoyl-[ACP] = (2E)-dodecenoyl-[ACP] + H2O [RHEA:41876]
  (2E)-butenoyl-[ACP] + NADPH + H(+) = butanoyl-[ACP] + NADP(+) [RHEA:41812]
  (2E)-hexenoyl-[ACP] + NADPH + H(+) = hexanoyl-[ACP] + NADP(+) [RHEA:41832]
  (2E)-hexadecenoyl-[ACP] + NADPH + H(+) = hexadecanoyl-[ACP] + NADP(+) [RHEA:41912]
  hexadecanoyl-[ACP] + H2O = hexadecanoate + holo-[ACP] + H(+) [RHEA:41932]
  (2E)-tetradecenoyl-[ACP] + NADPH + H(+) = tetradecanoyl-[ACP] + NADP(+) [RHEA:41896]
  holo-[ACP] + acetyl-CoA = acetyl-[ACP] + CoA [RHEA:41788]
  3-oxooctadecanoyl-[ACP] + NADPH + H(+) = (3R)-hydroxyoctadecanoyl-[ACP] + NADP(+) [RHEA:41920]
  (2E)-octenoyl-[ACP] + NADPH + H(+) = octanoyl-[ACP] + NADP(+) [RHEA:41848]
  (3R)-hydroxyoctadecanoyl-[ACP] = (2E)-octadecenoyl-[ACP] + H2O [RHEA:41924]
  acetyl-[ACP] + malonyl-[ACP] + H(+) = 3-oxobutanoyl-[ACP] + holo-[ACP] + CO2 [RHEA:41800]
  3-oxotetradecanoyl-[ACP] + NADPH + H(+) = (3R)-hydroxytetradecanoyl-[ACP] + NADP(+) [RHEA:41888]
  (2E)-decenoyl-[ACP] + NADPH + H(+) = decanoyl-[ACP] + NADP(+) [RHEA:41864]
  (2E)-dodecenoyl-[ACP] + NADPH + H(+) = dodecanoyl-[ACP] + NADP(+) [RHEA:41880]
  tetradecanoyl-[ACP] + H2O = tetradecanoate + holo-[ACP] + H(+) [RHEA:30123]
  3-oxododecanoyl-[ACP] + NADPH + H(+) = (3R)-hydroxydodecanoyl-[ACP] + NADP(+) [RHEA:41872]
  (2E)-octadecenoyl-[ACP] + NADPH + H(+) = octadecanoyl-[ACP] + NADP(+) [RHEA:41928]
Member: 3-hydroxyacyl-[acyl-carrier-protein] dehydratase (EC 4.2.1.59); 3-oxoacyl-[acyl-carrier-protein] reductase (EC 1.1.1.100); beta-ketoacyl-[acyl-carrier-protein] synthase I (EC 2.3.1.41); [acyl-carrier-protein] S-malonyltransferase (EC 2.3.1.39); enoyl-[acyl-carrier-protein] reductase (NADPH, Re-specific) (EC 1.3.1.39); enoyl-[acyl-carrier-protein] reductase (EC 1.3.1.104); [acyl-carrier-protein] S-acetyltransferase (EC 2.3.1.38); oleoyl-[acyl-carrier-protein] hydrolase (EC 3.1.2.14). Genes: ENSFTIG00000008621.1 (A0A8C4V030)
  a (3R)-hydroxyacyl-[ACP] = a (2E)-enoyl-[ACP] + H2O [RHEA:13097]
  (3R)-hydroxydecanoyl-[ACP] = (2E)-decenoyl-[ACP] + H2O [RHEA:41860]
  a (3R)-hydroxyacyl-[ACP] + NADP(+) = a 3-oxoacyl-[ACP] + NADPH + H(+) [RHEA:17397]
  a fatty acyl-[ACP] + malonyl-[ACP] + H(+) = a 3-oxoacyl-[ACP] + holo-[ACP] + CO2 [RHEA:22836]
  holo-[ACP] + malonyl-CoA = malonyl-[ACP] + CoA [RHEA:41792]
  tetradecanoyl-[ACP] + malonyl-[ACP] + H(+) = 3-oxohexadecanoyl-[ACP] + holo-[ACP] + CO2 [RHEA:41900]
  hexanoyl-[ACP] + malonyl-[ACP] + H(+) = 3-oxooctanoyl-[ACP] + holo-[ACP] + CO2 [RHEA:41836]
  decanoyl-[ACP] + malonyl-[ACP] + H(+) = 3-oxododecanoyl-[ACP] + holo-[ACP] + CO2 [RHEA:41868]
  dodecanoyl-[ACP] + malonyl-[ACP] + H(+) = 3-oxotetradecanoyl-[ACP] + holo-[ACP] + CO2 [RHEA:41884]
  octanoyl-[ACP] + malonyl-[ACP] + H(+) = 3-oxodecanoyl-[ACP] + holo-[ACP] + CO2 [RHEA:41852]
  butanoyl-[ACP] + malonyl-[ACP] + H(+) = 3-oxohexanoyl-[ACP] + holo-[ACP] + CO2 [RHEA:41820]
  a 2,3-saturated acyl-[ACP] + NADP(+) = a (2E)-enoyl-[ACP] + NADPH + H(+) [RHEA:22564]
  (3R)-hydroxyhexadecanoyl-[ACP] = (2E)-hexadecenoyl-[ACP] + H2O [RHEA:41908]
  (3R)-hydroxyhexanoyl-[ACP] = (2E)-hexenoyl-[ACP] + H2O [RHEA:41828]
  3-oxodecanoyl-[ACP] + NADPH + H(+) = (3R)-hydroxydecanoyl-[ACP] + NADP(+) [RHEA:41856]
  (3R)-hydroxytetradecanoyl-[ACP] = (2E)-tetradecenoyl-[ACP] + H2O [RHEA:41892]
  3-oxooctanoyl-[ACP] + NADPH + H(+) = (3R)-hydroxyoctanoyl-[ACP] + NADP(+) [RHEA:41840]
  3-oxohexanoyl-[ACP] + NADPH + H(+) = (3R)-hydroxyhexanoyl-[ACP] + NADP(+) [RHEA:41824]
  hexadecanoyl-[ACP] + malonyl-[ACP] + H(+) = 3-oxooctadecanoyl-[ACP] + holo-[ACP] + CO2 [RHEA:41916]
  3-oxobutanoyl-[ACP] + NADPH + H(+) = (3R)-hydroxybutanoyl-[ACP] + NADP(+) [RHEA:41804]
  3-oxohexadecanoyl-[ACP] + NADPH + H(+) = (3R)-hydroxyhexadecanoyl-[ACP] + NADP(+) [RHEA:41904]
  (2E)-butenoyl-[ACP] + NADPH + H(+) = butanoyl-[ACP] + NADP(+) [RHEA:41812]
  (3R)-hydroxyoctanoyl-[ACP] = (2E)-octenoyl-[ACP] + H2O [RHEA:41844]
  (3R)-hydroxybutanoyl-[ACP] = (2E)-butenoyl-[ACP] + H2O [RHEA:41808]
  (3R)-hydroxydodecanoyl-[ACP] = (2E)-dodecenoyl-[ACP] + H2O [RHEA:41876]
  holo-[ACP] + acetyl-CoA = acetyl-[ACP] + CoA [RHEA:41788]
  tetradecanoyl-[ACP] + H2O = tetradecanoate + holo-[ACP] + H(+) [RHEA:30123]
  (2E)-hexenoyl-[ACP] + NADPH + H(+) = hexanoyl-[ACP] + NADP(+) [RHEA:41832]
  (2E)-hexadecenoyl-[ACP] + NADPH + H(+) = hexadecanoyl-[ACP] + NADP(+) [RHEA:41912]
  (2E)-octadecenoyl-[ACP] + NADPH + H(+) = octadecanoyl-[ACP] + NADP(+) [RHEA:41928]
  (2E)-octenoyl-[ACP] + NADPH + H(+) = octanoyl-[ACP] + NADP(+) [RHEA:41848]
  (3R)-hydroxyoctadecanoyl-[ACP] = (2E)-octadecenoyl-[ACP] + H2O [RHEA:41924]
  (2E)-decenoyl-[ACP] + NADPH + H(+) = decanoyl-[ACP] + NADP(+) [RHEA:41864]
  (2E)-dodecenoyl-[ACP] + NADPH + H(+) = dodecanoyl-[ACP] + NADP(+) [RHEA:41880]
  3-oxododecanoyl-[ACP] + NADPH + H(+) = (3R)-hydroxydodecanoyl-[ACP] + NADP(+) [RHEA:41872]
  (2E)-tetradecenoyl-[ACP] + NADPH + H(+) = tetradecanoyl-[ACP] + NADP(+) [RHEA:41896]
  hexadecanoyl-[ACP] + H2O = hexadecanoate + holo-[ACP] + H(+) [RHEA:41932]
  acetyl-[ACP] + malonyl-[ACP] + H(+) = 3-oxobutanoyl-[ACP] + holo-[ACP] + CO2 [RHEA:41800]
  3-oxotetradecanoyl-[ACP] + NADPH + H(+) = (3R)-hydroxytetradecanoyl-[ACP] + NADP(+) [RHEA:41888]
  3-oxooctadecanoyl-[ACP] + NADPH + H(+) = (3R)-hydroxyoctadecanoyl-[ACP] + NADP(+) [RHEA:41920]
Member: 3-hydroxyacyl-[acyl-carrier-protein] dehydratase (EC 4.2.1.59); 3-oxoacyl-[acyl-carrier-protein] reductase (EC 1.1.1.100); beta-ketoacyl-[acyl-carrier-protein] synthase I (EC 2.3.1.41); [acyl-carrier-protein] S-malonyltransferase (EC 2.3.1.39); enoyl-[acyl-carrier-protein] reductase (NADPH, Re-specific) (EC 1.3.1.39); enoyl-[acyl-carrier-protein] reductase (EC 1.3.1.104); [acyl-carrier-protein] S-acetyltransferase (EC 2.3.1.38); oleoyl-[acyl-carrier-protein] hydrolase (EC 3.1.2.14). Genes: ENSFTIG00000008621.1 (A0A8C4V1P6)
  a (3R)-hydroxyacyl-[ACP] = a (2E)-enoyl-[ACP] + H2O [RHEA:13097]
  (3R)-hydroxydecanoyl-[ACP] = (2E)-decenoyl-[ACP] + H2O [RHEA:41860]
  a (3R)-hydroxyacyl-[ACP] + NADP(+) = a 3-oxoacyl-[ACP] + NADPH + H(+) [RHEA:17397]
  a fatty acyl-[ACP] + malonyl-[ACP] + H(+) = a 3-oxoacyl-[ACP] + holo-[ACP] + CO2 [RHEA:22836]
  holo-[ACP] + malonyl-CoA = malonyl-[ACP] + CoA [RHEA:41792]
  tetradecanoyl-[ACP] + malonyl-[ACP] + H(+) = 3-oxohexadecanoyl-[ACP] + holo-[ACP] + CO2 [RHEA:41900]
  decanoyl-[ACP] + malonyl-[ACP] + H(+) = 3-oxododecanoyl-[ACP] + holo-[ACP] + CO2 [RHEA:41868]
  octanoyl-[ACP] + malonyl-[ACP] + H(+) = 3-oxodecanoyl-[ACP] + holo-[ACP] + CO2 [RHEA:41852]
  hexanoyl-[ACP] + malonyl-[ACP] + H(+) = 3-oxooctanoyl-[ACP] + holo-[ACP] + CO2 [RHEA:41836]
  dodecanoyl-[ACP] + malonyl-[ACP] + H(+) = 3-oxotetradecanoyl-[ACP] + holo-[ACP] + CO2 [RHEA:41884]
  butanoyl-[ACP] + malonyl-[ACP] + H(+) = 3-oxohexanoyl-[ACP] + holo-[ACP] + CO2 [RHEA:41820]
  a 2,3-saturated acyl-[ACP] + NADP(+) = a (2E)-enoyl-[ACP] + NADPH + H(+) [RHEA:22564]
  (3R)-hydroxyhexadecanoyl-[ACP] = (2E)-hexadecenoyl-[ACP] + H2O [RHEA:41908]
  (3R)-hydroxytetradecanoyl-[ACP] = (2E)-tetradecenoyl-[ACP] + H2O [RHEA:41892]
  3-oxohexanoyl-[ACP] + NADPH + H(+) = (3R)-hydroxyhexanoyl-[ACP] + NADP(+) [RHEA:41824]
  hexadecanoyl-[ACP] + malonyl-[ACP] + H(+) = 3-oxooctadecanoyl-[ACP] + holo-[ACP] + CO2 [RHEA:41916]
  (3R)-hydroxyhexanoyl-[ACP] = (2E)-hexenoyl-[ACP] + H2O [RHEA:41828]
  3-oxodecanoyl-[ACP] + NADPH + H(+) = (3R)-hydroxydecanoyl-[ACP] + NADP(+) [RHEA:41856]
  3-oxooctanoyl-[ACP] + NADPH + H(+) = (3R)-hydroxyoctanoyl-[ACP] + NADP(+) [RHEA:41840]
  3-oxohexadecanoyl-[ACP] + NADPH + H(+) = (3R)-hydroxyhexadecanoyl-[ACP] + NADP(+) [RHEA:41904]
  (3R)-hydroxybutanoyl-[ACP] = (2E)-butenoyl-[ACP] + H2O [RHEA:41808]
  3-oxobutanoyl-[ACP] + NADPH + H(+) = (3R)-hydroxybutanoyl-[ACP] + NADP(+) [RHEA:41804]
  (3R)-hydroxydodecanoyl-[ACP] = (2E)-dodecenoyl-[ACP] + H2O [RHEA:41876]
  (3R)-hydroxyoctanoyl-[ACP] = (2E)-octenoyl-[ACP] + H2O [RHEA:41844]
  (2E)-butenoyl-[ACP] + NADPH + H(+) = butanoyl-[ACP] + NADP(+) [RHEA:41812]
  holo-[ACP] + acetyl-CoA = acetyl-[ACP] + CoA [RHEA:41788]
  (2E)-hexenoyl-[ACP] + NADPH + H(+) = hexanoyl-[ACP] + NADP(+) [RHEA:41832]
  (2E)-hexadecenoyl-[ACP] + NADPH + H(+) = hexadecanoyl-[ACP] + NADP(+) [RHEA:41912]
  tetradecanoyl-[ACP] + H2O = tetradecanoate + holo-[ACP] + H(+) [RHEA:30123]
  (2E)-octenoyl-[ACP] + NADPH + H(+) = octanoyl-[ACP] + NADP(+) [RHEA:41848]
  (3R)-hydroxyoctadecanoyl-[ACP] = (2E)-octadecenoyl-[ACP] + H2O [RHEA:41924]
  (2E)-tetradecenoyl-[ACP] + NADPH + H(+) = tetradecanoyl-[ACP] + NADP(+) [RHEA:41896]
  3-oxododecanoyl-[ACP] + NADPH + H(+) = (3R)-hydroxydodecanoyl-[ACP] + NADP(+) [RHEA:41872]
  hexadecanoyl-[ACP] + H2O = hexadecanoate + holo-[ACP] + H(+) [RHEA:41932]
  (2E)-decenoyl-[ACP] + NADPH + H(+) = decanoyl-[ACP] + NADP(+) [RHEA:41864]
  (2E)-dodecenoyl-[ACP] + NADPH + H(+) = dodecanoyl-[ACP] + NADP(+) [RHEA:41880]
  3-oxooctadecanoyl-[ACP] + NADPH + H(+) = (3R)-hydroxyoctadecanoyl-[ACP] + NADP(+) [RHEA:41920]
  acetyl-[ACP] + malonyl-[ACP] + H(+) = 3-oxobutanoyl-[ACP] + holo-[ACP] + CO2 [RHEA:41800]
  3-oxotetradecanoyl-[ACP] + NADPH + H(+) = (3R)-hydroxytetradecanoyl-[ACP] + NADP(+) [RHEA:41888]
  (2E)-octadecenoyl-[ACP] + NADPH + H(+) = octadecanoyl-[ACP] + NADP(+) [RHEA:41928]
Member: very-long-chain 3-oxoacyl-CoA synthase (EC 2.3.1.199). Genes: ELOVL4 (A0A8C4TUH8), ELOVL7 (A0A8C4UZ39), ELOVL1 (A0A8C4VD77)
  a very-long-chain acyl-CoA + malonyl-CoA + H(+) = a very-long-chain 3-oxoacyl-CoA + CO2 + CoA [RHEA:32727]
Member: very-long-chain 3-oxoacyl-CoA synthase (EC 2.3.1.199). Genes: ELOVL6 (A0A8C4XU86)
  a very-long-chain acyl-CoA + malonyl-CoA + H(+) = a very-long-chain 3-oxoacyl-CoA + CO2 + CoA [RHEA:32727]
  hexadecanoyl-CoA + malonyl-CoA + H(+) = 3-oxooctadecanoyl-CoA + CO2 + CoA [RHEA:35315]
  (9Z,12Z)-octadecadienoyl-CoA + malonyl-CoA + H(+) = (11Z,14Z)-3-oxoicosa-11,14-dienoyl-CoA + CO2 + CoA [RHEA:36503]
  (9Z,12Z,15Z)-octadecatrienoyl-CoA + malonyl-CoA + H(+) = (11Z,14Z,17Z)-3-oxoeicosatrienoyl-CoA + CO2 + CoA [RHEA:36523]
  (9Z)-octadecenoyl-CoA + malonyl-CoA + H(+) = 3-oxo-(11Z)-eicosenoyl-CoA + CO2 + CoA [RHEA:36511]
  (9Z)-hexadecenoyl-CoA + malonyl-CoA + H(+) = 3-oxo-(11Z)-octadecenoyl-CoA + CO2 + CoA [RHEA:39675]
  dodecanoyl-CoA + malonyl-CoA + H(+) = 3-oxotetradecanoyl-CoA + CO2 + CoA [RHEA:60140]
  tetradecanoyl-CoA + malonyl-CoA + H(+) = 3-oxohexadecanoyl-CoA + CO2 + CoA [RHEA:39167]
Member: very-long-chain 3-oxoacyl-CoA synthase (EC 2.3.1.199). Genes: ELOVL6 (A0A8C4V4Y4)
  a very-long-chain acyl-CoA + malonyl-CoA + H(+) = a very-long-chain 3-oxoacyl-CoA + CO2 + CoA [RHEA:32727]
  hexadecanoyl-CoA + malonyl-CoA + H(+) = 3-oxooctadecanoyl-CoA + CO2 + CoA [RHEA:35315]
  (9Z)-octadecenoyl-CoA + malonyl-CoA + H(+) = 3-oxo-(11Z)-eicosenoyl-CoA + CO2 + CoA [RHEA:36511]
  (9Z,12Z,15Z)-octadecatrienoyl-CoA + malonyl-CoA + H(+) = (11Z,14Z,17Z)-3-oxoeicosatrienoyl-CoA + CO2 + CoA [RHEA:36523]
  (9Z,12Z)-octadecadienoyl-CoA + malonyl-CoA + H(+) = (11Z,14Z)-3-oxoicosa-11,14-dienoyl-CoA + CO2 + CoA [RHEA:36503]
  (9Z)-hexadecenoyl-CoA + malonyl-CoA + H(+) = 3-oxo-(11Z)-octadecenoyl-CoA + CO2 + CoA [RHEA:39675]
  dodecanoyl-CoA + malonyl-CoA + H(+) = 3-oxotetradecanoyl-CoA + CO2 + CoA [RHEA:60140]
  tetradecanoyl-CoA + malonyl-CoA + H(+) = 3-oxohexadecanoyl-CoA + CO2 + CoA [RHEA:39167]
Member: [acyl-carrier-protein] S-malonyltransferase (EC 2.3.1.39). Genes: ENSFTIG00000008981.1 (A0A8C4UR33), ENSFTIG00000010686.1 (A0A8C4UTZ4), ENSFTIG00000008621.1 (A0A8C4V2P9)
  holo-[ACP] + malonyl-CoA = malonyl-[ACP] + CoA [RHEA:41792]
Member: very-long-chain (3R)-3-hydroxyacyl-CoA dehydratase (EC 4.2.1.134). Genes: ENSFTIG00000002090.1 (A0A8C4TSR3), ENSFTIG00000006888.1 (A0A8C4UBZ1), ENSFTIG00000013239.1 (A0A8C4V036), ENSFTIG00000006229.1 (A0A8C4XN44)
  a very-long-chain (3R)-3-hydroxyacyl-CoA = a very-long-chain (2E)-enoyl-CoA + H2O [RHEA:45812]
  (3R)-hydroxyhexadecanoyl-CoA = (2E)-hexadecenoyl-CoA + H2O [RHEA:39159]

Pathway: fatty acid biosynthesis (lipid metabolism) in Falco tinnunculus.
